CDP-diacylglycerol biosynthesis in Choiromyces venosus 120613-1

Class: Phospholipid metabolism. Proteins placed by automatic annotation (unreviewed entries).

Sub-pathway: CDP-diacylglycerol from sn-glycerol 3-phosphate
Step 3 of 3: phosphatidate cytidylyltransferase (EC 2.7.7.41). Genes: L873DRAFT_1717019 (A0A3N4JA45)
  a 1,2-diacyl-sn-glycero-3-phosphate + CTP + H(+) = a CDP-1,2-diacyl-sn-glycerol + diphosphate [RHEA:16229]

Not placed at a step:
Other members. Genes: L873DRAFT_1817644 (A0A3N4J280)
